Pathway: Cyanoamino acid metabolism - Pseudomonas soli
KEGG pathway pmos00460
Organism: Pseudomonas soli (Prokaryotes > Bacteria > other Gammaproteobacteria > Pseudomonas)
Projected from a reference pathway through KEGG orthologs, so not all of it need apply to this organism.
Only part of this genome's gene assignments is listed here.
Class: Metabolism > Metabolism of other amino acids

Reactions
  alpha-Aminopropiononitrile => Alanine. alpha-Aminopropiononitrile + 2 H2O <=> Alanine + Ammonia (R03542, EC 3.5.5.1). Catalysed by nitrilase: O165_013685.
  gamma-Amino-gamma-cyanobutanoate => Glutamate. gamma-Amino-gamma-cyanobutanoate + 2 H2O <=> Glutamate + Ammonia (R01887, EC 3.5.5.1). Catalysed by nitrilase: O165_013685.
  Dhurrin => (S)-4-Hydroxymandelonitrile. Dhurrin + H2O <=> (S)-4-Hydroxymandelonitrile + beta-D-Glucose (R10035, EC 3.2.1.21). Catalysed by beta-glucosidase: O165_000375.
  Glycine <=> L-Serine. 5,10-Methylenetetrahydrofolate + Glycine + H2O <=> Tetrahydrofolate + L-Serine (R00945, EC 2.1.2.1). Catalysed by glycine hydroxymethyltransferase: glyA (O165_024160), glyA (O165_025525), glyA (O165_027425).
  Prunasin => Mandelonitrile. Prunasin + H2O <=> Mandelonitrile + D-Glucose (R02558, EC 3.2.1.21). Catalysed by beta-glucosidase: O165_000375.
  Amygdalin => Prunasin. Prunasin + D-Glucose <=> Amygdalin + H2O (R02985, EC 3.2.1.21). Catalysed by beta-glucosidase: O165_000375.
  Lotaustralin => (2R)-2-Hydroxy-2-methylbutanenitrile. Lotaustralin + H2O <=> (2R)-2-Hydroxy-2-methylbutanenitrile + beta-D-Glucose (R10039, EC 3.2.1.21). Catalysed by beta-glucosidase: O165_000375.
  Linamarin => Acetone cyanohydrin. Linamarin + H2O <=> Acetone cyanohydrin + beta-D-Glucose (R10040, EC 3.2.1.21). Catalysed by beta-glucosidase: O165_000375.
